One subsystem of EMBL GEMs Mycoplasma anatis 1340, a genome-scale metabolic model of Mycoplasma anatis 1340: 4 reactions and 2 genes.
The model file names no subsystems; reactions are grouped by the subsystem or pathway that their identifiers have in BiGG, VMH, KEGG or MetaCyc, so a group may be only a fragment of its pathway.

- N-Acetyl-D-glucosamine(anhydrous)N-Acetylmuramic acid [periplasm] + H+ [periplasm] -> N-Acetyl-D-glucosamine(anhydrous)N-Acetylmuramic acid [cytosol] + H+ [cytosol]. GlcNAc-anhMurNAc transport in via proton symport (periplasm), no gene assigned.
- N-Acetyl-D-glucosamine(anhydrous)N-Acetylmuramic acid + H2O -> N-Acetyl-D-glucosamine + 1,6-anhydrous-N-Acetylmuramate in the cytosol. N-Acetyl-D-glucosamine(anhydrous)N-Acetylmuramyl beta -1,4-N-acetylglucosaminidase, no gene assigned.
- N-Acetyl-D-glucosamine + ATP -> N-Acetyl-D-glucosamine 6-phosphate + ADP + H+ in the cytosol. N-acetylglucosamine kinase (EC 2.7.1.59), encoded by DP067_RS01640 [WP_006886519_1].
- 1,6-anhydrous-N-Acetylmuramate + ATP + H2O -> N-acetylmuramate 6-phosphate + ADP + H+ in the cytosol. 1,6-anhydrous-N-Acetylmuramate kinase, encoded by WP_050790562.1.

Genes: DP067_RS01640, WP_050790562.1

Subsystem: Murein Recycling